One subsystem of Path2Models BMID000000142229, a genome-scale metabolic model of Marinobacter sp. BSs20148: 18 reactions and 14 genes.
The model assigns no subsystems; reactions are grouped by the KEGG pathway of their KEGG reaction, so a group may be only a fragment of its pathway. Arrows are two-way because the pipeline did not curate directions.

reaction | equation | compartment | EC | gene rule | PMID
UTP:alpha-D-glucose-1-phosphate uridylyltransferase | H(+) + diphosphate(3-) + UDP-D-glucose(2-) <-> H(+) + UTP (3-) + alpha-D-glucose 1-phosphate(2-) | intracellular | 2.7.7.9 | MRBBS_2231 | -
alpha-D-Glucose 1-phosphate 1,6-phosphomutase | alpha-D-glucose 6-phosphate(2-) <-> alpha-D-glucose 1-phosphate(2-) | intracellular | 5.4.2.10, 5.4.2.2, 5.4.2.5, 5.4.2.6, 5.4.2.8 | MRBBS_3555 | -
UTP:N-acetyl-alpha-D-glucosamine-1-phosphate uridylyltransferase | H(+) + diphosphate(3-) + UDP-N-acetyl-alpha-D-glucosamine(2-) <-> H(+) + UTP (3-) + N-acetyl-alpha-D-glucosamine 1-phosphate(2-) | intracellular | 2.7.7.23 | MRBBS_3861 | -
Acetyl-CoA:D-glucosamine-1-phosphate N-acetyltransferase | H(+) + CoA + N-acetyl-alpha-D-glucosamine 1-phosphate(2-) <-> acetyl-CoA(4-) + alpha-D-glucosamine 1-phosphate(1-) | intracellular | 2.3.1.157 | MRBBS_3861 | -
D-Glucosamine 1-phosphate 1,6-phosphomutase | alpha-D-glucosamine 1-phosphate(1-) <-> 2-ammonio-2-deoxy-D-glucopyranose 6-phosphate(1-) | intracellular | 5.4.2.10, 5.4.2.2 | MRBBS_3343 | -
L-glutamine:D-fructose-6-phosphate isomerase (deaminating) | L-glutamine zwitterion + beta-D-fructofuranose 6-phosphate(2-) <-> 2-ammonio-2-deoxy-D-glucopyranose 6-phosphate(1-) + L-glutamate | intracellular | 2.6.1.16 | MRBBS_3860 or MRBBS_2785 | -
D-glucosamine-6-phosphate aminohydrolase (ketol isomerizing) | H2O + 2-ammonio-2-deoxy-D-glucopyranose 6-phosphate(1-) <-> NH4(+) + beta-D-fructofuranose 6-phosphate(2-) | intracellular | 3.5.99.6 | MRBBS_2785 or MRBBS_3860 | -
alpha-D-Glucose 6-phosphate ketol-isomerase | beta-D-fructofuranose 6-phosphate(2-) <-> alpha-D-glucose 6-phosphate(2-) | intracellular | 5.3.1.9 | MRBBS_0568 | -
ATP:D-fructose 6-phosphotransferase | H(+) + ADP + beta-D-fructofuranose 6-phosphate(2-) <-> beta-D-fructofuranose + ATP | intracellular | 2.7.1.1, 2.7.1.4 | MRBBS_2291 | -
D-mannose 6-phosphate 1,6-phosphomutase | alpha-D-mannose 1-phosphate(2-) <-> D-mannopyranose 6-phosphate(2-) | intracellular | 5.4.2.8 | MRBBS_3555 | -
UDP-glucose 4-epimerase | UDP-D-glucose(2-) <-> UDP-alpha-D-galactose | intracellular | 5.1.3.2 | MRBBS_2323 | -
UDP-glucuronate 4-epimerase | UDP-alpha-D-galacturonate <-> UDP-alpha-D-glucuronate(3-) | intracellular | 5.1.3.6 | MRBBS_2297 | -
UDP-glucose:NAD+ 6-oxidoreductase | H2O + UDP-D-glucose(2-) + 2 NAD(+) <-> 3 H(+) + 2 NADH(2-) + UDP-alpha-D-glucuronate(3-) | intracellular | 1.1.1.22 | MRBBS_2322 | -
UDP-N-acetylmuramate:NADP+ oxidoreductase | H(+) + NADH(2-) + UDP-N-acetyl-3-O-(1-carboxylatovinyl)-alpha-D-glucosamine <-> UDP-N-acetyl-alpha-D-muramate + NAD(+) | intracellular | 1.1.1.158 | MRBBS_2346 | -
UDP-N-acetylmuramate:NADP+ oxidoreductase | H(+) + UDP-N-acetyl-3-O-(1-carboxylatovinyl)-alpha-D-glucosamine + NADPH <-> NADP(+) + UDP-N-acetyl-alpha-D-muramate | intracellular | 1.1.1.158 | MRBBS_2346 | -
UDP-N-acetyl-D-glucosamine 2-epimerase | H2O + UDP-N-acetyl-alpha-D-glucosamine(2-) <-> H(+) + UDP + N-acetyl-alpha-D-mannosamine | intracellular | 3.2.1.-, 3.2.1.183, 5.1.3.14 | MRBBS_2500 | -
UDP-N-acetyl-D-glucosamine 2-epimerase | UDP-N-acetyl-alpha-D-glucosamine(2-) <-> UDP-N-acetyl-alpha-D-mannosamine | intracellular | 5.1.3.14 | MRBBS_2500 | -
Phosphoenolpyruvate:UDP-N-acetyl-D-glucosamine 1-carboxyvinyl-transferase | UDP-N-acetyl-alpha-D-glucosamine(2-) + phosphoenolpyruvate <-> UDP-N-acetyl-3-O-(1-carboxylatovinyl)-alpha-D-glucosamine + phosphate | intracellular | 2.5.1.7 | MRBBS_2685 | -

Subsystem: Amino sugar and nucleotide sugar metabolism